Aspergillus karnatakaensis CBS 102800 v1.0 (Aspkar1)

Carbohydrate-active enzymes of this genome, by CAZy family (JGI protein ids).
Taxonomy ID: 1810916
Lineage: cellular organisms; Eukaryota; Opisthokonta; Fungi; Dikarya; Ascomycota; saccharomyceta; Pezizomycotina; leotiomyceta; Eurotiomycetes; Eurotiomycetidae; Eurotiales; Aspergillaceae; Aspergillus; Aspergillus subgen. Nidulantes
PMID: 39897699
Glycoside Hydrolases (GH) in 324 proteins; GlycosylTransferases (GT) in 103 proteins; Polysaccharide Lyases (PL) in 27 proteins; Carbohydrate Esterases (CE) in 41 proteins; Auxiliary Activitys (AA) in 69 proteins; Carbohydrate-Binding Modules (CBM) in 82 proteins

GH1
  232389
  226155
  191814
  206344
GH2
  38993
  175674
  37156
  40947
  212268
  179772
  232788
  136607
  221421
  202496
  229082
  228227
  177679
  225938
GH3
  183706
  227977
  222789
  22137
  228598
  179612
  227340
  226647
  216245
  175032
  211061
  199958
  233307
  220135
  220139
  208660
  224860
  149367
  231788
  143748
  227985
  231524
  25177
  211447
  233308
  210551
  233355
  230716
  227609
  220148
GH5
  179310
  219324
  225829
  214257
  32196
  180510
  41398
  220720
  207655
  226026
  193253
  216724
  213463
  228360
  227397
  232434
  213290
GH6
  229056
GH7
  227071
  230141
GH7+CBM1
  178200
GH10
  204530
GH10+CBM1
  231389
GH11
  230301
GH12
  77482
GH13
  195068
  231575
  210941
  225749
  215244
  107440
  177355
  208270
  206201
  231338
  205579
GH13+CBM20
  207912
GH13+GH133
  182448
GH13+GT5
  226211
  220838
  228524
GH15+CBM20
  209424
GH16
  192013
  218133
  148273
  211816
  230905
  210299
  219122
  221360
  38687
  217418
  212739
  215904
  193323
  68864
GH17
  229257
  184414
  225891
  177775
  127834
GH18
  7221
  213844
  213815
  220354
  233090
  205034
  219342
  171059
GH18+CBM18+GH18
  181986
GH20
  222391
  23667
  229080
GH24
  220558
GH25
  227576
  184960
  216901
GH27
  223991
  206649
  213522
GH28
  199436
  209043
  219402
  172113
  206045
  206152
  211345
  226269
  229946
  227517
  229859
GH28+GH78
  226090
GH31
  184902
  208976
  178802
  205471
  230684
  225597
  230997
  126556
  211531
  227280
GH32
  179556
  205719
  174685
GH32+CBM38
  119536
GH32+CBM38+CBM38+GH32+GH32
  179557
GH33
  228491
  224286
GH35
  231826
  225534
  229078
  199846
  231758
  232421
GH36
  225845
  220866
  222793
  113284
GH37
  56876
GH38
  226875
GH39
  217763
GH43
  211575
  229218
  226592
  231669
  206274
  229316
  219983
  142578
  212913
  179659
  229215
  225276
GH43+CBM35
  196724
  56264
GH43+CBM91
  228820
  230210
  211956
  222184
  208825
  231463
  230593
  221640
  206650
  193709
  231676
  226161
  227194
GH43+CBMnc
  228046
  229081
GH45
  223034
GH47
  59011
  48272
  203750
  223963
  230741
  191769
GH51
  208807
  227508
  229053
GH53
  227824
GH55
  223741
  191746
  233068
  233045
GH62
  222420
GH63
  21142
GH65
  147654
GH67
  227426
GH71
  229559
  216200
  206339
  209261
  205037
GH71+CBM24+CBM24
  210425
  213968
GH71+CBM24+CBM24+CBM24+CBM24
  216227
GH72
  76453
  16374
GH72+CBM43
  214612
  188225
  223644
  224932
GH74
  184377
GH74+CBM1
  229418
GH75
  230605
  217499
GH76
  205909
  215450
  226345
  232313
  224952
  232789
GH78
  212601
  218572
  223106
  231756
  210660
  233244
  204012
  226802
  225830
  229920
  232388
  212299
GH79
  221509
  207083
GH81
  213498
GH88
  186451
  221186
  224348
GH92
  226680
  191037
  228390
  211896
GH93
  217748
  48566
  179280
GH95
  227529
  224169
  222895
GH95+GH1
  209176
GH105
  121637
  218998
  187190
  230435
  228277
GH114
  34386
  220865
GH115
  228699
  226232
  229825
  218112
  228238
GH125
  25611
GH127
  225109
GH128
  197852
GH131
  214517
GH132
  200176
  199698
GH135
  34590
  221511
  211972
GH140
  209055
GH142
  232276
GH154
  232922
  58478
  217076
GH184
  219752
GHnc
  232294
  226598
  150008
  111374
  184917
  200653
GHnc+CBM50
  191503
GT1
  204881
  64389
  216881
  212725
  177136
  134029
  188957
  225521
  228620
  211934
GT2
  201535
  198592
  10657
  227104
  223978
  189908
  221318
  158863
  182995
  10650
  190141
  216135
  211667
GT3
  217610
GT4
  1032
  11897
  193979
  206809
  186007
  58406
GT8
  181056
  205337
  225193
  209440
  222080
  177720
GT15
  175969
  149007
  99015
GT20
  202138
  84902
  207159
  40011
GT21
  185620
GT22
  231730
  212804
  29201
  55767
GT24
  218548
GT31
  204653
  203026
  188756
GT32
  214275
  128265
  125443
  180509
  227556
  206027
GT33
  72061
GT34
  46153
  180424
GT35
  67530
GT39
  158277
  189187
  22710
GT41
  6289
GT48
  224931
GT50
  206984
GT57
  182115
  184635
GT58
  3028
GT59
  228534
GT62
  209007
  195742
  206042
GT66
  216013
GT69
  180644
  202891
  158023
GT71
  1339
  198279
  197773
GT76
  52929
GT90
  179163
  204492
GT90+GT8
  207670
GTnc
  209443
  233060
  186242
  208542
  224735
  216962
  192561
  181994
  88488
  225548
  180507
  178585
  8586
PL1
  72292
  27591
  207029
  16872
  217402
  216519
  161234
  216526
  230303
  210266
  222118
PL3
  104714
  222700
  21434
  228127
  141064
  208808
PL4
  218111
  120315
  224028
PL7
  221962
PL9
  208809
PL11
  228702
  221506
PL20
  200345
PL26
  98514
PL27
  228833
CE1
  228789
  228106
CE4
  4608
  176832
  116829
  150987
  222561
CE5
  231272
  192621
  231813
  233155
  225110
  209661
CE8
  228812
  222117
  207230
CE9
  183991
CE12
  231270
  97069
  231216
CE16
  231199
  213238
  80403
  230147
  214201
  224092
  226045
CEnc
  221198
  217019
  180871
  219195
  219712
  218120
  231276
  224580
  225286
  213590
  225207
AA1
  230397
  228104
  177821
  224550
  226275
  226600
  228217
  229875
  219487
  210242
  230970
AA2
  107282
  179809
AA3
  99195
  223293
  229338
  228009
  233390
  227010
  197300
  233133
  198343
  224442
  228017
  231356
  183990
  225022
  75593
  213644
  229908
  133731
  227177
  207723
  230247
  210719
  222501
  198344
  231502
  184878
  210965
  208945
  213999
  225757
  227430
  133666
  225367
AA4
  226659
AA6
  182306
AA8
  221996
AA8+AA3
  226540
AA9
  230980
  227616
  77787
  221178
  67143
  186727
  214745
AA9+CBM1
  232808
  230708
  179664
AA11
  213385
  99648
AA13+CBM20
  228134
AA14
  41473
AA16
  217410
  143944
  222551
AAnc
  221380
CBM1+CE2
  224486
CBM1+GH5
  202920
CBM1+GH6
  211866
CBM13
  3755
CBM14
  214123
CBM18+CBM18+CBM18
  223049
CBM18+CBM18+GH18
  229519
  226221
CBM18+CE4+CBM18
  217091
CBM18+GH16
  223542
CBM18+GH18
  213621
  223740
  229417
  230539
  214489
CBM21
  37849
CBM35
  224599
CBM48
  125801
  181726
CBM48+GH13
  206537
CBM50
  220178
  220618
CBM50+CBM18+GH18
  220061
CBM50+CBM50
  215560
  220358
  214189
CBM50+CBM50+CBM18+GH18
  231180
  226163
  229074
CBM50+CBM50+CBM50
  208653
  143001
  226219
  231176
CBM50+CBM50+CBM50+CBM50
  220064
  213619
  230540
CBM50+CBM50+CBM50+CBM50+CBM50
  224793
  220438
CBM63
  14594
CBM67+GH78
  231157
CBM87+CE18
  186004